cyanidin 3,7-diglucoside polyacylation biosynthesis

Organism: Dianthus caryophyllus
Source: CarnationCyc enzyme list, placed on PMN pathways by enzyme name (computationally predicted pathway/genome database)

Reaction steps:
1. cyanidin 3,7-di-O-β-D-glucoside + 1-O-4-hydroxybenzoyl-β-D-glucose => cyanidin 3-O-glucoside-7-O-(6-O-(p-hydroxybenzoyl)-glucoside) + D-glucopyranose (EC 2.3.1.-; RXN-15372)
   enzyme: cyanidin 3,7-diglucoside acyltransferase, encoded by DCA59476, DCA30006, DCA27146, DCA27147, DCA7966, DCA57873
2. cyanidin 3-O-glucoside-7-O-(6-O-(p-hydroxybenzoyl)-glucoside) + 1-O-4-hydroxybenzoyl-β-D-glucose => cyanidin 3-O-glucoside-7-O-(6-O-(4-O-(glucosyl)-oxybenzoyl)-glucoside) + 4-hydroxybenzoate + H+ (EC 2.4.1.-; RXN-15373)
   no enzyme is linked to this step in the database
3. cyanidin 3-O-glucoside-7-O-(6-O-(4-O-(glucosyl)-oxybenzoyl)-glucoside) + 1-O-4-hydroxybenzoyl-β-D-glucose => cyanidin 3-O-glucoside-7-O-(6-O-(4-O-(6-O-(p-hydroxybenzoyl)-glucosyl)-oxybenzoyl)-glucoside) + D-glucopyranose (EC 2.3.1.-; RXN-15374)
   enzyme: cyanidin 3-O-glucoside-7-O-(6-O-(4-O-(glucosyl)-oxybenzoyl)-glucoside) acyltransferase, encoded by DCA59476, DCA30006, DCA27146, DCA27147, DCA7966, DCA57873

Genes (6): DCA59476, DCA30006, DCA27146, DCA27147, DCA7966, DCA57873

Identifier: PWY-7464
Pathway class: Anthocyanin Biosynthesis
Linked pathways: cyanidin 3,7-di-O-β-D-glucoside -> cyanidin diglucoside biosynthesis (acyl-glucose dependent)
Expected taxonomic range: Magnoliopsida
Expected taxonomic range: Magnoliopsida
References: PMID 19554240, 7763601, 20971893, 22673029, 24179131

Summary (from the reference record of this pathway):
The occurrence of 7-polyacylated anthocyanins as the main pigments inducing blue color(s) in flowers has been reported from various plant families [PMID 19554240]. Many of them are delphinidin derivatives which have been found in the Campanulaceae family, for instance violdelphin (see violdelphin biosynthesis) [PMID 7763601]. The formation of this pigment, i.e. violdelphin is different from the anthocyanin 3,5-glucoside derivatives, for instance found in the Gentianaceae family (see gentiodelphin biosynthesis) where gentiodelphin fulfills the same function as violdelphin in conferring blue flower colors to this species. The formation of 7-polyacylated cyanidins (this pathway) has its beginning with cyanidin 3,7-di-O-β-D-glucoside which has been formed as a crucial compound before [PMID 20971893, 22673029] (see cyanidin diglucoside biosynthesis (acyl-glucose dependent)). The progression of the cyanidin 3,7-diglucoside polyacylation biosynthesis has been elucidated by enzymes isolated from sepals of Delphinium grandiflorum assayed with cyanidin 3,7-diglucoside derivative intermediates deduced from the delphinidin 3-rutinoside 7-diglucosides of the violdelphin biosynthesis. The noteworthiness of this pathway is the utilization of one acyl-glucose donor, i.e. 1-O-4-hydroxybenzoyl-β-D-glucose by both glucosyltransferases and acetyltransferases which further furnish the cyanidin 7-O-side chain. The donor provides both glucosyl- and p-hydroxybenzoyl groups and in doing so serves as a zwitter donor in the cyanidin 3,7-diglucoside polyacylation biosynthesis [PMID 24179131]. The two acylation steps in the pathway, i.e. the conversion of cyanidin 3,7-di-O-β-D-glucoside to cyanidin 3-O-glucoside-7-O-(6-O-(p-hydroxybenzoyl)-glucoside) and cyanidin 3-O-glucoside-7-O-(6-O-(4-O-(glucosyl)-oxybenzoyl)-glucoside) to cyanidin 3-O-glucoside-7-O-(6-O-(4-O-(6-O-(p-hydroxybenzoyl)-glucosyl)-oxybenzoyl)-glucoside) have been demonstrated in crude extracts from sepals of Delphinium grandiflorum. Although the cDNA (SCPL2) for the acyl-glucose dependent anthocyanin glucoside(s) acyltransferase was obtained the expression in an recombinant organism failed but its molecular function could be confirmed in vivo in white Delphinium varieties where the gene was absent [PMID 24179131]. Two cDNA's encoding for the acyl-glucose dependent anthocyanin 7-O-(6-O-(p-hydroxybenzoyl)-glucoside) glucosyltransferase catalyzing the conversion of cyanidin 3-O-glucoside-7-O-(6-O-(p-hydroxybenzoyl)-glucoside) to cyanidin 3-O-glucoside-7-O-(6-O-(4-O-(glucosyl)-oxybenzoyl)-glucoside) were also isolated, expressed in E. coli and biochemically identified. Both, glucosyltransferase and acyltransferase were localized to the vacuole which coincides with the localization of violdelphin [PMID 24179131] and the occurrence of other enzymes of the pathway [PMID 20971893, 22673029].
